DTMP biosynthesis via salvage pathway in Billgrantia pellis

Class: Pyrimidine metabolism. Proteins placed by automatic annotation (unreviewed entries).

Sub-pathway: dTMP from thymine
Step 1 of 2: thymidine phosphorylase (EC 2.4.2.4); pyrimidine-nucleoside phosphorylase (EC 2.4.2.2). Genes: deoA (F0A17_17705, A0A7V7FX67)
  thymidine + phosphate = 2-deoxy-alpha-D-ribose 1-phosphate + thymine [RHEA:16037]
